A KEGG organism pathway
Organism: Leishmania major (Eukaryotes > Protists > Euglenozoa > Kinetoplasts)
Derived from the reference map by orthology, which does not show that the pathway is active here.

Reaction sequence 1
(1) L-Glutamate => L-Glutamyl 5-phosphate. ATP + L-Glutamate <=> ADP + L-Glutamyl 5-phosphate (R00239, EC 2.7.2.11). Catalysed by glutamate 5-kinase: LMJF_26_2710.
(2) L-Glutamyl 5-phosphate => L-Glutamate 5-semialdehyde. L-Glutamate 5-semialdehyde + Orthophosphate + NADP+ <=> L-Glutamyl 5-phosphate + NADPH + H+ (R03313, EC 1.2.1.41). Catalysed by glutamate-5-semialdehyde dehydrogenase: LMJF_32_3140.
(3) L-Glutamate 5-semialdehyde <=> (S)-1-Pyrroline-5-carboxylate. L-Glutamate 5-semialdehyde <=> (S)-1-Pyrroline-5-carboxylate + H2O (R03314). Non-enzymatic.
(4) (S)-1-Pyrroline-5-carboxylate <=> L-Proline. L-Proline + NADP+ <=> (S)-1-Pyrroline-5-carboxylate + NADPH + H+ (R01251, EC 1.5.1.2). Catalysed by pyrroline-5-carboxylate reductase: P5CR (LMJF_13_1680).

Reaction sequence 2
(1) L-Arginine => L-Ornithine. L-Arginine + H2O <=> L-Ornithine + Urea (R00551, EC 3.5.3.1). Catalysed by arginase: LMJF_35_1480.
(2) L-Ornithine => Putrescine. L-Ornithine <=> Putrescine + CO2 (R00670, EC 4.1.1.17). Catalysed by ornithine decarboxylase: LMJF_12_0280.

Reaction sequence 3
(1) L-Proline => (S)-1-Pyrroline-5-carboxylate. L-Proline + Quinone <=> (S)-1-Pyrroline-5-carboxylate + Hydroquinone (R01253, EC 1.5.5.2). Catalysed by proline dehydrogenase: LMJF_26_1610.
(2) (S)-1-Pyrroline-5-carboxylate <=> L-Glutamate 5-semialdehyde. L-Glutamate 5-semialdehyde <=> (S)-1-Pyrroline-5-carboxylate + H2O (R03314). Non-enzymatic.
(3) L-Glutamate 5-semialdehyde => L-Glutamate. L-Glutamate 5-semialdehyde + NADP+ + H2O <=> L-Glutamate + NADPH + H+ (R13148, EC 1.2.1.88). Catalysed by 1-pyrroline-5-carboxylate dehydrogenase: LMJF_03_0200.

Reaction sequence 4 (genes listed for only part of it)
(1) L-Arginine => Agmatine. Reaction R00566. No gene is listed for this step.
(2) Agmatine => Putrescine. Agmatine + H2O <=> Putrescine + Urea (R01157, EC 3.5.3.11). Catalysed by agmatinase: LMJF_23_0070.
(3) New starting compound: S-Adenosyl-L-methionine => S-Adenosylmethioninamine. S-Adenosyl-L-methionine + H+ <=> S-Adenosylmethioninamine + CO2 (R00178, EC 4.1.1.50). Catalysed by S-adenosylmethionine decarboxylase: LMJF_30_3120, ADOMETC (LMJF_30_3110).
(4) S-Adenosylmethioninamine + Putrescine => Spermidine. S-Adenosylmethioninamine + Putrescine <=> 5'-Methylthioadenosine + Spermidine (R01920, EC 2.5.1.16). Catalysed by spermidine synthase: LMJF_04_0580.

Further reactions
* N4-Acetylaminobutanal => 4-Acetamidobutanoate. N4-Acetylaminobutanal + NAD+ + H2O <=> 4-Acetamidobutanoate + NADH + H+ (R05050, EC 1.2.1.3). Catalysed by aldehyde dehydrogenase (NAD+): ALDH2 (LMJF_25_1120).
* (S)-1-Pyrroline-5-carboxylate <=> L-Proline. L-Proline + NAD+ <=> (S)-1-Pyrroline-5-carboxylate + NADH + H+ (R01248, EC 1.5.1.2). Catalysed by pyrroline-5-carboxylate reductase: P5CR.
* 4-Aminobutyraldehyde => 4-Aminobutanoate. 4-Aminobutyraldehyde + NADP+ + H2O <=> 4-Aminobutanoate + NADPH + H+ (R01986, EC 1.2.1.3). Catalysed by aldehyde dehydrogenase (NAD+): ALDH2.
* 4-Aminobutyraldehyde => 4-Aminobutanoate. 4-Aminobutyraldehyde + NAD+ + H2O <=> 4-Aminobutanoate + NADH + H+ (R02549, EC 1.2.1.3). Catalysed by aldehyde dehydrogenase (NAD+): ALDH2.
* L-Glutamate 5-semialdehyde => L-Glutamate. L-Glutamate 5-semialdehyde + NAD+ + H2O <=> L-Glutamate + NADH + H+ (R00245, EC 1.2.1.88). Catalysed by 1-pyrroline-5-carboxylate dehydrogenase: LMJF_03_0200.
* (S)-1-Pyrroline-5-carboxylate => L-Glutamate. (S)-1-Pyrroline-5-carboxylate + NAD+ + 2 H2O <=> L-Glutamate + NADH + H+ (R00707, EC 1.2.1.88). Catalysed by 1-pyrroline-5-carboxylate dehydrogenase: LMJF_03_0200.
* L-1-Pyrroline-3-hydroxy-5-carboxylate => Hydroxyproline. Hydroxyproline + NAD+ <=> L-1-Pyrroline-3-hydroxy-5-carboxylate + NADH + H+ (R03291, EC 1.5.1.2). Catalysed by pyrroline-5-carboxylate reductase: P5CR.
* L-1-Pyrroline-3-hydroxy-5-carboxylate => Hydroxyproline. Hydroxyproline + NADP+ <=> L-1-Pyrroline-3-hydroxy-5-carboxylate + NADPH + H+ (R03293, EC 1.5.1.2). Catalysed by pyrroline-5-carboxylate reductase: P5CR.
* L-4-Hydroxyglutamate semialdehyde => L-erythro-4-Hydroxyglutamate. L-erythro-4-Hydroxyglutamate + NADH + H+ <=> L-4-Hydroxyglutamate semialdehyde + NAD+ + H2O (R05051, EC 1.2.1.88). Catalysed by 1-pyrroline-5-carboxylate dehydrogenase: LMJF_03_0200.
* L-erythro-4-Hydroxyglutamate => (4R)-4-Hydroxy-2-oxoglutarate. L-erythro-4-Hydroxyglutamate + 2-Oxoglutarate <=> (4R)-4-Hydroxy-2-oxoglutarate + L-Glutamate (R05052, EC 2.6.1.1). Catalysed by aspartate aminotransferase, cytoplasmic: LMJF_35_0820; aspartate aminotransferase, mitochondrial: LMJF_24_0370.
* L-1-Pyrroline-3-hydroxy-5-carboxylate => L-erythro-4-Hydroxyglutamate. L-1-Pyrroline-3-hydroxy-5-carboxylate + NAD+ + 2 H2O <=> L-erythro-4-Hydroxyglutamate + NADH + H+ (R04444, EC 1.2.1.88). Catalysed by 1-pyrroline-5-carboxylate dehydrogenase: LMJF_03_0200.
* L-1-Pyrroline-3-hydroxy-5-carboxylate => L-erythro-4-Hydroxyglutamate. L-1-Pyrroline-3-hydroxy-5-carboxylate + NADP+ + 2 H2O <=> L-erythro-4-Hydroxyglutamate + NADPH + H+ (R04445, EC 1.2.1.88). Catalysed by 1-pyrroline-5-carboxylate dehydrogenase: LMJF_03_0200.

This pathway is Arginine and proline metabolism - Leishmania major.
KEGG pathway lma00330
Class: Metabolism > Amino acid metabolism

Modules complete in this genome
* Polyamine biosynthesis, arginine => ornithine => putrescine (M00134)
* Proline biosynthesis, glutamate => proline (M00015)
* Proline degradation, proline => glutamate (M00970)
